EMBL GEMs Kiloniella laminariae DSM 19542: Citric Acid Cycle
Organism: Kiloniella laminariae DSM 19542
10 reactions and 10 genes.
The model file names no subsystems; reactions are grouped by the subsystem or pathway that their identifiers have in BiGG, VMH, KEGG or MetaCyc, so a group may be only a fragment of its pathway.

reaction | equation | compartment | EC | gene rule | PMID
AKGDb: Oxoglutarate dehydrogenase (dihydrolipoamide S-succinyltransferase) | CoA + S Succinyldihydrolipoamide => Succinyl-CoA + Dihydrolipoamide | cytosol | 2.3.1.61 | WP_020593002.1 | -
SUCOAS: Succinyl-CoA synthetase (ADP-forming) | ATP + CoA + Succinate <=> ADP + Phosphate + Succinyl-CoA | cytosol | 6.2.1.5 | (WP_020592999.1 and WP_020593000.1) or (WP_020593000.1 and WP_026261213.1) | -
FUM: Fumarase | Fumarate + H2O <=> L-Malate | cytosol | 4.2.1.2 | WP_020594360.1 | -
MDH: Malate dehydrogenase | L-Malate + NAD+ <=> H+ + NADH + Oxaloacetate | cytosol | 1.1.1.37 | WP_020592998.1 | -
CS: Citrate synthase | Acetyl-CoA + H2O + Oxaloacetate => Citrate + CoA + H+ | cytosol | 2.3.3.3 | WP_020593696.1 | -
ACONT: Aconitase | Citrate <=> Isocitrate | cytosol | 4.2.1.3 | WP_020590705.1 | -
ACONTb: Aconitase (half-reaction B, Isocitrate hydro-lyase) | Cis-Aconitate + H2O <=> Isocitrate | cytosol | 4.2.1.3 | WP_020590705.1 | -
ICDHyr: Isocitrate dehydrogenase (NADP) | Isocitrate + NADP+ <=> 2-Oxoglutarate + CO2 + NADPH | cytosol | 1.1.1.42 | WP_020594192.1 | -
ACONTa: Aconitase (half-reaction A, Citrate hydro-lyase) | Citrate <=> Cis-Aconitate + H2O | cytosol | 4.2.1.3 | WP_020590705.1 | -
SUCD1: Succinate dehydrogenase | FADH2 + Fumarate => FAD + Succinate | cytosol | 1.3.5.1 | WP_020591891.1 | -

Genes: WP_020590705.1, WP_020593002.1, WP_020593696.1, WP_020594360.1, WP_020594192.1, WP_020592998.1, WP_020591891.1, WP_020592999.1, WP_020593000.1, WP_026261213.1